Organism: Klebsormidium nitens. Proteins placed by automatic annotation (unreviewed entries).

Member: tRNA (guanine(46)-N(7))-methyltransferase (EC 2.1.1.33). Genes: KFL_004660140 (A0A1Y1IFR2)
  guanosine(46) in tRNA + S-adenosyl-L-methionine = N(7)-methylguanosine(46) in tRNA + S-adenosyl-L-homocysteine [RHEA:42708]
Other members. Genes: KFL_001810240 (A0A1Y1I008)

Pathway: N(7)-methylguanine-tRNA biosynthesis (trna modification) in Klebsormidium nitens.
